FMN biosynthesis in Corynebacterium resistens DSM 45100

Class: Cofactor biosynthesis. Proteins placed by automatic annotation (unreviewed entries).

Sub-pathway: FMN from riboflavin (ATP route)
Step 1 of 1: riboflavin kinase (EC 2.7.1.26); FAD synthase (EC 2.7.7.2). Genes: ribF (CRES_1229, F8DY26)
  riboflavin + ATP = FMN + ADP + H(+) [RHEA:14357]
  FMN + ATP + H(+) = FAD + diphosphate [RHEA:17237]
